Hexose metabolism in Kribbella albertanoniae

Class: Carbohydrate metabolism. Proteins placed by automatic annotation (unreviewed entries).

Member: aldose 1-epimerase (EC 5.1.3.3). Genes: E1261_25700 (A0A4V2XQ56)
  alpha-D-glucose = beta-D-glucose [RHEA:10264]
